Organism: Moheibacter lacus. Proteins placed by automatic annotation (unreviewed entries).

Sub-pathway: L-threonine from L-aspartate
Step 1 of 5: aspartate kinase (EC 2.7.2.4). Genes: HU137_04920 (A0A838ZMR1)
  L-aspartate + ATP = 4-phospho-L-aspartate + ADP [RHEA:23776]
Step 2 of 5: aspartate-semialdehyde dehydrogenase (EC 1.2.1.11). Genes: asd (HU137_04525, A0A838ZRD4)
  L-aspartate 4-semialdehyde + phosphate + NADP(+) = 4-phospho-L-aspartate + NADPH + H(+) [RHEA:24284]
Step 3 of 5: homoserine dehydrogenase (EC 1.1.1.3). Genes: HU137_08910 (A0A838ZPS6)
  L-homoserine + NADP(+) = L-aspartate 4-semialdehyde + NADPH + H(+) [RHEA:15761]

Pathway: L-threonine biosynthesis (amino-acid biosynthesis) in Moheibacter lacus.
